MapMan bin: 18 > 4 > 1 > 19 > 1 > 2
Species: Solanum tuberosum
Database: MapMan bin assignment (Mercator4 v7, UniTato)
Identifier: 18.4.1.19.1.2
Parent bin: 18 > 4 > 1 > 19 > 1

Genes assigned to this bin (31):
Soltu.DM.01G002090, Soltu.DM.01G002130, Soltu.DM.02G015220, Soltu.DM.03G009770, Soltu.DM.03G011690, Soltu.DM.04G010480, Soltu.DM.04G033170, Soltu.DM.06G000710, Soltu.DM.06G013570, Soltu.DM.07G018750, Soltu.DM.07G021210, Soltu.DM.07G021270, Soltu.DM.07G021300, Soltu.DM.07G021530, Soltu.DM.07G021540, Soltu.DM.07G021600, Soltu.DM.07G021630, Soltu.DM.07G021640, Soltu.DM.07G021660, Soltu.DM.08G011310, Soltu.DM.09G001580, Soltu.DM.09G001590, Soltu.DM.09G001600, Soltu.DM.09G024250, Soltu.DM.11G008440,
Soltu.DM.11G008450, Soltu.DM.11G008490, Soltu.DM.11G008510, Soltu.DM.11G010320, Soltu.DM.11G010980, Sotub01g007010
